mevalonate pathway I

Organism: Zea mays Oh7B
Source: MaizeGDB_E2P2_Oh7B E2P2 pathway table (computationally predicted pathway/genome database)

Steps:
1. 2 acetyl-CoA <=> acetoacetyl-CoA + coenzyme A (EC 2.3.1.16, 2.3.1.9; ACETYL-COA-ACETYLTRANSFER-RXN)
   enzyme: acetyl-CoA C-acyltransferase, encoded by Zm00038ab114560, Zm00038ab226480, Zm00038ab264050, Zm00038ab301090
2. acetoacetyl-CoA + H2O + acetyl-CoA => H+ + coenzyme A + (S)-3-hydroxy-3-methylglutaryl-CoA (EC 2.3.3.10; HYDROXYMETHYLGLUTARYL-COA-SYNTHASE-RXN)
   enzyme: hydroxymethylglutaryl-CoA synthase, encoded by Zm00038ab001410, Zm00038ab105260, Zm00038ab326510, Zm00038ab385760, Zm00038ab420700
3. 2 H+ + 2 NADPH + (S)-3-hydroxy-3-methylglutaryl-CoA <=> 2 NADP+ + coenzyme A + (R)-mevalonate (EC 1.1.1.34; 1.1.1.34-RXN)
   enzyme: hydroxymethylglutaryl-CoA reductase (NADPH), encoded by Zm00038ab029410, Zm00038ab104200, Zm00038ab186380, Zm00038ab191680, Zm00038ab203070, Zm00038ab257540, Zm00038ab324670, Zm00038ab336840, Zm00038ab440710
4. (R)-mevalonate + ATP <=> H+ + (R)-5-phosphomevalonate + ADP (EC 2.7.1.36; MEVALONATE-KINASE-RXN)
   enzyme: mevalonate kinase, encoded by Zm00038ab212810, Zm00038ab213070
5. (R)-5-phosphomevalonate + ATP <=> (R)-mevalonate diphosphate + ADP (EC 2.7.4.2; PHOSPHOMEVALONATE-KINASE-RXN)
   enzyme: phosphomevalonate kinase, encoded by Zm00038ab011320, Zm00038ab415320
6. (R)-mevalonate diphosphate + ATP => phosphate + CO2 + 3-methylbut-3-en-1-yl diphosphate + ADP (EC 4.1.1.33; DIPHOSPHOMEVALONTE-DECARBOXYLASE-RXN)
   enzyme: diphosphomevalonate decarboxylase, encoded by Zm00038ab058190, Zm00038ab262920
7. 3-methylbut-3-en-1-yl diphosphate <=> prenyl diphosphate (EC 5.3.3.2; IPPISOM-RXN)
   enzyme: isopentenyl-diphosphate Delta-isomerase, encoded by Zm00038ab195500, Zm00038ab294740, Zm00038ab331350, Zm00038ab357560

Genes (28): Zm00038ab114560, Zm00038ab226480, Zm00038ab264050, Zm00038ab301090, Zm00038ab001410, Zm00038ab105260, Zm00038ab326510, Zm00038ab385760, Zm00038ab420700, Zm00038ab029410, Zm00038ab104200, Zm00038ab186380, Zm00038ab191680, Zm00038ab203070, Zm00038ab257540, Zm00038ab324670, Zm00038ab336840, Zm00038ab440710, Zm00038ab212810, Zm00038ab213070, Zm00038ab011320, Zm00038ab415320, Zm00038ab058190, Zm00038ab262920, Zm00038ab195500, Zm00038ab294740, Zm00038ab331350, Zm00038ab357560

Identifier: PWY-922
Synonyms: isoprenoid pathway; MVA pathway; isopentenyl diphosphate biosynthesis; dimethylallyl diphosphate biosynthesis
Pathway class: Mevalonate Pathways
Linked pathways: 3-methylbut-3-en-1-yl diphosphate -> geranyl diphosphate biosynthesis; acetyl-CoA -> pyruvate decarboxylation to acetyl CoA; prenyl diphosphate -> trans, trans-farnesyl diphosphate biosynthesis; (2E,6E)-farnesyl diphosphate -> superpathway of ergosterol biosynthesis I
Evidence in the reference record: computational

Summary (from the reference record of this pathway):
General Information: The biosynthesis of 3-methylbut-3-en-1-yl diphosphate (IPP) occurs via two distinct routes: the mevalonate pathway I (MVA pathway, this pathway) and the methylerythritol phosphate pathway I (MEP pathway). In the former, IPP is synthesized from the condensation of three acetyl-CoA molecules; General background: The biosynthesis of isopentenyl pyrophosphate (IPP) occurs via two distinct routes: the mevalonate pathway (MVA pathway, this pathway) and the methylerythritol phosphate pathway I (MEP pathway) [PMID 10584331]. In the former, IPP is synthesized from the condensation of three acetyl-CoA molecules; in contrast the MEP pathway occurs via the condensation of pyruvate and D-glyceraldehyde 3-phosphate. For many years, the MVA pathway was considered to be the sole source of IPP in all living organisms, however, several inconsistencies led to the discovery of the MEP pathway in bacteria and plants. In the latter the MVA pathway is located in the cytosol whilst the MEP pathway is found in plastids [PMID 12735695]. In eukaryotic cells, the mevalonate pathway leads to phytosterol biosynthesis (plants), superpathway of ergosterol biosynthesis I and dolichols via the formation of farnesyl diphosphate (FPP). IPP from this pathway is also used to synthesize cytosolic geranylgeranyl diphosphate (GGPP) which is used (along with FPP) for the prenylation of proteins. In plants, the mevalonate pathway is also a source of isoprene units for the biosynthesis of a variety of terpenoids (cytokinins, brassinosteroids, sesquiterpenes, polyprenoids). However, the MVA pathway appears not to function independently from the MEP pathway but rather interacts through metabolic cross-talk [PMID 12736259]. About the pathway: This pathway described as mevalonat pathway displays the enzymatic steps that lead to mevalonate and the further conversion towards dimethylallyl pyrophosphate (DMPP) one of the crucial intermediates that give rise to several terpenoid and plant hormone pathways. Most of the enzymes characterized in Arabidopsis thaliana from this pathway have been demonstrated to be fully functional, largely through functional complementation of bacterial and yeast mutant strains. The first enzyme of the pathway, i.e. acetoacetyl (AcAc)-CoA thiolase (AACT; EC 2.3.1.9) that catalyzes the condensation of two acetyl-CoA to form acetoacetyl-CoA has not yet been identified in Arabidopsis. The following enzyme hydroxymethylglutaryl-CoA synthase (HMGS) catalyzes the formation of the thermodynamically favourable aldol condensation of one molecule of AcAc-CoA with acetyl-CoA to form one molecule of S-HMG-CoA [PMID 8566777]. The proposal that the conversion from acetyl-CoA to hydroxymethylglutaryl-CoA comprising two enzymatic steps is carried out by a single enzyme [PMID 1685759] [PMID 8123686] was not confirmed as the yeast mutant deficient in acetoacetyl-CoA thiolase could not be functionally complemented. The isolation and characterization of hydroxymethylglutaryl-CoA synthase from Brassica juncea indicates that those conversions are conducted by two independent proteins [PMID 15233626]. The last enzymatic step to form mevalonate is accomplished by hydroxymethylglutaryl-CoA (HMG-CoA) reductase, which are encoded in Arabidopsis by two genes HMG1 and HMG2 from which HMG1 forms two isoforms, HMGR1S and HMGR1L [PMID 10333388]. The enzyme is located within the Endoplasmatic Reticulum (ER) but has also been found within new and so far unidentified vesicular structures in the cytoplasm and within the vacuole of differentiated cotyledon cells [PMID 15618432]. The remaining steps towards DMPP comprise two phosphorylation steps to convert mevalonate to mevalonate-5-diphosphate [PMID 7958957] [PMID 10794536]. Following the ATP-dependent decarboxylation of mevalonate-5-diphosphate to generate isopentenyl-pyrophosphate (IPP) [PMID 10344201] the final enzyme of the pathway, isopentenyl-diphosphate delta-isomerase encoded by two genes (IPP1, IPP2) forms dimethylallyl pyrophosphate (DMPP) [PMID 9484444].
